Glycogen biosynthesis in Tessaracoccus lapidicaptus

Class: Glycan biosynthesis. Proteins placed by automatic annotation (unreviewed entries).

Member: glucose-1-phosphate adenylyltransferase (EC 2.7.7.27). Genes: glgC (BCR15_00790, A0A1C0APY3)
  alpha-D-glucose 1-phosphate + ATP + H(+) = ADP-alpha-D-glucose + diphosphate [RHEA:12120]
Other members. Genes: glgB (BCR15_02760, A0A1C0AN80)
